# Nutrient uptake > sulfur assimilation > sulfate assimilation > adenosine phosphosulfate kinase (APK)

Organism: Miscanthus sinensis
Source: MapMan bin assignment (PLAZA 5.0)

Genes assigned to this bin (7):
Misin01G445500, Misin02G442100, Misin03G317600, Misin04G329800, Misin09G204000, MisinT149000, MisinT188400

Identifier: 25.2.1.2
Parent bin: Nutrient uptake > sulfur assimilation > sulfate assimilation
